# RNA processing > pre-mRNA splicing > spliceosome assembly and disassembly > RNA helicase activities > RNA helicase (Brr2)

Organism: Setaria viridis
Source: MapMan bin assignment (PLAZA 5.0)

Genes assigned to this bin (2):
- LOC117840853 (DExH-box ATP-dependent RNA helicase DExH14)
- LOC117849480 (DExH-box ATP-dependent RNA helicase DExH12)

Identifier: 16.2.7.1.4
Parent bin: RNA processing > pre-mRNA splicing > spliceosome assembly and disassembly > RNA helicase activities
